L-methionine biosynthesis via de novo pathway in Pseudomonas cavernicola

Class: Amino-acid biosynthesis. Proteins placed by automatic annotation (unreviewed entries).

Sub-pathway: L-homoserine from L-aspartate
Step 1 of 3: aspartate kinase (EC 2.7.2.4). Genes: D3879_17830 (A0A418XBS0)
  L-aspartate + ATP = 4-phospho-L-aspartate + ADP [RHEA:23776]
Step 2 of 3: aspartate-semialdehyde dehydrogenase (EC 1.2.1.11). Genes: asd (D3879_11360, A0A418XMW6)
  L-aspartate 4-semialdehyde + phosphate + NADP(+) = 4-phospho-L-aspartate + NADPH + H(+) [RHEA:24284]
Step 3 of 3: homoserine dehydrogenase (EC 1.1.1.3). Genes: D3879_19575 (A0A418XCI1)
  L-homoserine + NAD(+) = L-aspartate 4-semialdehyde + NADH + H(+) [RHEA:15757]

Sub-pathway: O-succinyl-L-homoserine from L-homoserine
Step 1 of 1: homoserine O-succinyltransferase (EC 2.3.1.46). Genes: metXS (D3879_04080, A0A418XJ38)
  L-homoserine + succinyl-CoA = O-succinyl-L-homoserine + CoA [RHEA:22008]

Sub-pathway: L-homocysteine from O-succinyl-L-homoserine
Step 1 of 1. Genes: metZ (D3879_11300, A0A418XMV6)
  O-succinyl-L-homoserine + hydrogen sulfide = L-homocysteine + succinate [RHEA:27826]

Sub-pathway: L-methionine from L-homocysteine (MetH route)
Step 1 of 1: methionine synthase (EC 2.1.1.13). Genes: D3879_26020 (A0A418X9S0)
  (6S)-5-methyl-5,6,7,8-tetrahydrofolate + L-homocysteine = (6S)-5,6,7,8-tetrahydrofolate + L-methionine [RHEA:11172]
